# Carbapenem biosynthesis - Aliarcobacter cryaerophilus
KEGG pathway acre00332
Organism: Aliarcobacter cryaerophilus (Prokaryotes > Bacteria > Campylobacterota > Aliarcobacter)
Projected from a reference pathway through KEGG orthologs, so not all of it need apply to this organism.
Class: Metabolism > Biosynthesis of other secondary metabolites

Reactions:
  L-Glutamate => L-Glutamyl 5-phosphate. ATP + L-Glutamate <=> ADP + L-Glutamyl 5-phosphate (R00239, EC 2.7.2.11). Catalysed by glutamate 5-kinase: proB (ACRYA_1628).
  L-Glutamyl 5-phosphate => L-Glutamate 5-semialdehyde. L-Glutamate 5-semialdehyde + Orthophosphate + NADP+ <=> L-Glutamyl 5-phosphate + NADPH + H+ (R03313, EC 1.2.1.41). Catalysed by glutamate-5-semialdehyde dehydrogenase: proA (ACRYA_0848).
